Cell cycle - Caulobacter - Roseobacter fucihabitans
KEGG pathway rfu04112
Organism: Roseobacter fucihabitans (Prokaryotes > Bacteria > Alphaproteobacteria > Roseobacter)
The steps and any description are KEGG's general ones. This genome's genes are matched to them by orthology.
Class: Cellular Processes > Cell growth and death

Interactions and regulation (reference wiring, genes placed by orthology)
Key: -> activation, -| inhibition, => induced expression, =| repressed expression, --- binding, -+- dissociation, ..> indirect effect, -/- lost interaction, ... state change.
dnaA => dnaB
rcsC_3 -> ROLI_020380 [chpT] (phosphorylation)
ROLI_020380 [chpT] -> ctrA (phosphorylation)
ctrA => ftsQ; ftsZ; ftsA; ftsW; murG_1; ROLI_037690 [ccrM]; ROLI_025970 [flp]/ROLI_025980 [flp]; pleD
lon -| ROLI_037690 [ccrM]
the complex of clpP + clpX -| ctrA

Genes
lon (ROLI_022960): (GenBank) Lon protease [K01338; EC 3.4.21.53]
clpP (ROLI_017640): (GenBank) ATP-dependent Clp protease proteolytic subunit [K01358; EC 3.4.21.92]
dnaA (ROLI_000010): (GenBank) Chromosomal replication initiator protein DnaA [K02313]
dnaB (ROLI_018250): (GenBank) Replicative DNA helicase [K02314; EC 5.6.2.3]
pleD (ROLI_014940): (GenBank) Response regulator PleD [K02488; EC 2.7.7.65]
murG_1 (ROLI_011490): (GenBank) UDP-N-acetylglucosamine--N-acetylmuramyl-(pentapeptide) pyrophosphoryl-undecaprenol N-acetylglucosamine transferase [K02563; EC 2.4.1.227]
ROLI_025970: hypothetical protein [K02651]
ROLI_025980: hypothetical protein [K02651]
ftsZ (ROLI_011560): (GenBank) Cell division protein FtsZ [K03531]
clpX (ROLI_017650): (GenBank) ATP-dependent Clp protease ATP-binding subunit ClpX [K03544]
ftsW (ROLI_011480): (GenBank) putative peptidoglycan glycosyltransferase FtsW [K03588; EC 2.4.99.28]
ftsQ (ROLI_011540): (GenBank) Cell division protein FtsQ [K03589]
ftsA (ROLI_011550): (GenBank) Cell division protein FtsA [K03590]
rseP (ROLI_023390): (GenBank) Regulator of sigma-E protease RseP [K11749; EC 3.4.24.-]
ROLI_037690: hypothetical protein [K13581; EC 2.1.1.72]
ctrA (ROLI_023290): (GenBank) Cell cycle response regulator CtrA [K13584]
rcsC_3 (ROLI_021230): (GenBank) Sensor histidine kinase RcsC [K13587; EC 2.7.13.3]
ROLI_020380: hypothetical protein [K13588]
